Hexose metabolism in Seonamhaeicola marinus

Class: Carbohydrate metabolism. Proteins placed by automatic annotation (unreviewed entries).

Member: aldose 1-epimerase (EC 5.1.3.3). Genes: FUA24_07005 (A0A5D0IPX7), FUA24_05940 (A0A5D0IR58)
  alpha-D-glucose = beta-D-glucose [RHEA:10264]
